Protein homeostasis > proteolysis > metallopeptidase activities > FtsH endopeptidase activities
Lactuca sativa, MapMan bin assignment (PLAZA 5.0)

Identifier: 19.4.5.8
Parent bin: Protein homeostasis > proteolysis > metallopeptidase activities
Child terms with annotated genes: Protein homeostasis > proteolysis > metallopeptidase activities > FtsH endopeptidase activities > FtsH mitochondrial protease complexes (8); Protein homeostasis > proteolysis > metallopeptidase activities > FtsH endopeptidase activities > FtsH plastidial protease complexes (4)

Protein homeostasis > proteolysis > metallopeptidase activities > FtsH endopeptidase activities > FtsH mitochondrial protease complexes (8):
- Lsat_1_v5_gn_0_11921
- Lsat_1_v5_gn_2_134721
- Lsat_1_v5_gn_2_93661
- Lsat_1_v5_gn_4_185640
- Lsat_1_v5_gn_5_154920
- Lsat_1_v5_gn_5_47461
- Lsat_1_v5_gn_6_13540
- Lsat_1_v5_gn_9_23940

Protein homeostasis > proteolysis > metallopeptidase activities > FtsH endopeptidase activities > FtsH plastidial protease complexes (4):
- Lsat_1_v5_gn_2_72240
- Lsat_1_v5_gn_8_142340
- Lsat_1_v5_gn_2_6021
- Lsat_1_v5_gn_8_71240
